# Methane metabolism - Xenorhabdus taiwanensis
KEGG pathway xta00680
Organism: Xenorhabdus taiwanensis (Prokaryotes > Bacteria > Enterobacteria > Xenorhabdus)
Derived from the reference map by orthology, which does not show that the pathway is active here.
Only part of this genome's gene assignments is listed here.
Class: Metabolism > Energy metabolism

Methane is metabolized principally by methanotrophs and methanogens in the global carbon cycle. Methanotrophs consume methane as the only source of carbon, while methanogens produce methane as a metabolic byproduct. Methylotrophs, which are microorganisms that can obtain energy for growth by oxidizing one-carbon compounds, such as methanol and methane, are situated between methanotrophs and methanogens. Methanogens can obtain energy for growth by converting a limited number of substrates to methane under anaerobic conditions. Three types of methanogenic pathways are known: CO2 to methane, methanol to methane, and acetate to methane. Methanogens use 2-mercaptoethanesulfonate (CoM; coenzyme M) as the terminal methyl carrier in methanogenesis and have four enzymes for CoM biosynthesis. Coenzyme B-Coenzyme M heterodisulfide reductase (Hdr), requiring for the final reaction steps of methanogenic pathway, is divided into two types: cytoplasmic HdrABC in most methanogens and membrane-bound HdrED in Methanosarcina species. In methanotrophs and methyltrophs methane is oxidized to form formaldehyde, which is at the diverging point for further oxidation to CO2 for energy source and assimilation for biosynthesis. There are three pathways that convert formaldehyde to C2 or C3 compounds: serine pathway, ribulose monophosphate pathway, and xylulose monophosphate pathway. The first two pathways are found in prokaryotes and the third is found in yeast. As a special case of methylotrophs, various amines can be used as carbon sources in trimethylamine metabolism.

## Formaldehyde assimilation, xylulose monophosphate pathway (module M00344, partly present)
(1) Formaldehyde => Glycerone. Reaction R01440.
(2) Glycerone => Glycerone phosphate. Reaction R01011.
(3) Glycerone phosphate <=> D-Fructose 1,6-bisphosphate. D-Fructose 1,6-bisphosphate <=> Glycerone phosphate + D-Glyceraldehyde 3-phosphate (R01068, EC 4.1.2.13). Catalysed by fructose-bisphosphate aldolase, class II: fbaA (TCT1_07960); fructose-bisphosphate aldolase, class I: fbaB (TCT1_21410).
(4) D-Fructose 1,6-bisphosphate => D-Fructose 6-phosphate. D-Fructose 1,6-bisphosphate + H2O <=> D-Fructose 6-phosphate + Orthophosphate (R00762, EC 3.1.3.11). Catalysed by fructose-1,6-bisphosphatase I: fbp (TCT1_33350).

## Further reactions
- Phosphoenolpyruvate => Oxaloacetate. Orthophosphate + Oxaloacetate <=> H2O + Phosphoenolpyruvate + CO2 (R00345, EC 4.1.1.31). Catalysed by phosphoenolpyruvate carboxylase: ppc (TCT1_34920).
- Oxaloacetate => (S)-Malate. (S)-Malate + NAD+ <=> Oxaloacetate + NADH + H+ (R00342, EC 1.1.1.37). Catalysed by malate dehydrogenase: mdh (TCT1_33320).
- Acetate <=> Acetyl phosphate. ATP + Acetate <=> ADP + Acetyl phosphate (R00315, EC 2.7.2.1). Catalysed by acetate kinase: ackA (TCT1_24870).
- Acetyl phosphate <=> Acetyl-CoA. Acetyl-CoA + Orthophosphate <=> CoA + Acetyl phosphate (R00230, EC 2.3.1.8). Catalysed by phosphate acetyltransferase: pta (TCT1_24860).
- Acetate <=> Acetyl-CoA. ATP + Acetate + CoA <=> AMP + Diphosphate + Acetyl-CoA (R00235, EC 6.2.1.1). Catalysed by acetyl-CoA synthetase: acs (TCT1_00390).
- (2R)-3-Sulfolactate => 3-Sulfopyruvate. (2R)-3-Sulfolactate + NAD+ <=> 3-Sulfopyruvate + NADH + H+ (R07136, EC 1.1.1.37). Catalysed by malate dehydrogenase: mdh.
- D-Fructose 6-phosphate => D-Fructose 1,6-bisphosphate. ATP + D-Fructose 6-phosphate <=> ADP + D-Fructose 1,6-bisphosphate (R00756, EC 2.7.1.11). Catalysed by 6-phosphofructokinase 1: pfkA (TCT1_35140).
- O-Phospho-L-serine => L-Serine. O-Phospho-L-serine + H2O <=> L-Serine + Orthophosphate (R00582, EC 3.1.3.3). Catalysed by phosphoserine phosphatase: serB (TCT1_06140).
- 2-Phospho-D-glycerate <=> 3-Phospho-D-glycerate (R01518, EC 5.4.2.11). Catalysed by 2,3-bisphosphoglycerate-dependent phosphoglycerate mutase: gpmA (TCT1_11710); 2,3-bisphosphoglycerate-dependent phosphoglycerate mutase: gpmB (TCT1_06060).
- S-(Hydroxymethyl)glutathione => S-Formylglutathione. S-(Hydroxymethyl)glutathione + NAD+ <=> S-Formylglutathione + NADH + H+ (R06983, EC 1.1.1.284). Catalysed by S-(hydroxymethyl)glutathione dehydrogenase / alcohol dehydrogenase: frmA (TCT1_15800).
